A KEGG organism pathway
Organism: Dechloromonas aquae (Prokaryotes > Bacteria > Betaproteobacteria > Dechloromonas)
Projected from a reference pathway through KEGG orthologs, so not all of it need apply to this organism.
Only part of this genome's gene assignments is listed here.

Reactions:
* L-Tyrosine <=> 3-(4-Hydroxyphenyl)pyruvate. L-Tyrosine + 2-Oxoglutarate <=> 3-(4-Hydroxyphenyl)pyruvate + L-Glutamate (R00734, EC 2.6.1.9). Catalysed by histidinol-phosphate aminotransferase: hisC (VX159_08735), hisC (VX159_12525).

The pathway described above: Novobiocin biosynthesis - Dechloromonas aquae
KEGG pathway daj00401
Class: Metabolism > Biosynthesis of other secondary metabolites
